# beta-Lactam resistance - Rhodoblastus sp. SSC7
KEGG pathway rhj01501
Organism: Rhodoblastus sp. SSC7 (Prokaryotes > Bacteria > Alphaproteobacteria > Rhodoblastus)
Genes are placed on KEGG's reference pathway by orthology. The organism may not use every step.
Only part of this genome's gene assignments is listed here.
Class: Human Diseases > Drug resistance: antimicrobial

The beta-lactam antibiotics are the most widely used group of antibiotics, which exert their effect by interfering with the structural crosslinking of peptidoglycans in bacterial cell walls. Over the past decades, a rapid increase in the number of beta-lactam-resistant clinical isolates is observed. Bacterial resistance to beta-lactam antibiotics can be achieved by any of the following strategies: producing inactivating enzymes called beta-lactamases, altering the beta-lactam targets of penicillin-binding proteins (PBPs), reducing transport of beta-lactams into the periplasmic space via changes in porins, and using the mechanisms for exclusion of beta-lactams by way of efflux pumps. Resistance may result from intrinsic properties of organisms, through gene mutations, and through plasmid- and transposon-specified genes.

## Interactions and regulation (reference wiring, genes placed by orthology)
beta-Lactam antibiotics inhibits HZY79_03250 [mrcA]/HZY79_12620 [mrcA] and HZY79_05835 [acrA].

## Genes
nagZ (HZY79_13045): beta-N-acetylhexosaminidase [K01207; EC 3.2.1.52]
HZY79_05835: efflux RND transporter periplasmic adaptor subunit [K03585]
HZY79_03250: PBP1A family penicillin-binding protein [K05366; EC 2.4.99.28, 3.4.16.4]
HZY79_12620: penicillin-binding protein 1A [K05366; EC 2.4.99.28, 3.4.16.4]
